L-lysine biosynthesis via AAA pathway in Tranquillimonas alkanivorans

Class: Amino-acid biosynthesis. Proteins placed by automatic annotation (unreviewed entries).

Sub-pathway: L-lysine from L-alpha-aminoadipate (fungal route)
Step 3 of 3: saccharopine dehydrogenase (NAD(+), L-lysine-forming) (EC 1.5.1.7). Genes: SAMN04488047_105227 (A0A1I5PTA5)
  L-saccharopine + NAD(+) + H2O = L-lysine + 2-oxoglutarate + NADH + H(+) [RHEA:12440]
